Oxidative phosphorylation in Columba livia

Class: Energy metabolism. Proteins placed by automatic annotation (unreviewed entries).

Member: cytochrome-c oxidase (EC 7.1.1.9). Genes: COX1 (D4PBR3), COI (H6VP19), CO1 (N0DN87)
  4 Fe(II)-[cytochrome c] + O2 + 8 H(+)(in) = 4 Fe(III)-[cytochrome c] + 2 H2O + 4 H(+)(out) [RHEA:11436]
Other members. Genes: A306_00011427 (A0A2I0LS37), A306_00014214 (A0A2I0LVY7), A306_00009696 (A0A2I0M0H9), A306_00006794 (A0A2I0M6I0), A306_00001300 (A0A2I0MWQ2)
